One subsystem of EMBL GEMs Alicyclobacillus pomorum DSM 14955, a genome-scale metabolic model of Alicyclobacillus pomorum DSM 14955: 25 reactions and 13 genes.
The model file names no subsystems; reactions are grouped by the subsystem or pathway that their identifiers have in BiGG, VMH, KEGG or MetaCyc, so a group may be only a fragment of its pathway.

- Arsenate + 2 Reduced glutathione => Arsenite + Oxidized glutathione + H2O in the cytosol. Arsenate reductase (EC 1.20.4.1), encoded by WP_026963464.1.
- Calcium [cytosol] + Sodium [periplasm] <=> Sodium [cytosol] + Calcium [periplasm]. Calcium / sodium antiporter (1:1), encoded by WP_035466605.1.
- Cadmium [periplasm] => Cadmium [cytosol]. Cadmium (+2) transport in via permease (no H+), encoded by WP_026964660.1 or WP_026964885.1.
- H+ [cytosol] + 2 Chloride [periplasm] => 2 Chloride [cytosol] + H+ [periplasm]. Chloride transport out via proton antiport (2:1) (periplasm), no gene assigned.
- Co2+ [periplasm] => Co2+ [cytosol]. Cobalt transport in via permease (no H+), encoded by WP_026964660.1 or WP_026964885.1.
- 4 Cu+ + 4 H+ + O2 => 4 Cu2+ + 2 H2O in the periplasm. Cuprous Oxidase (Cu+1) (EC 1.16.3), encoded by WP_026965086.1 or WP_051375368.1.
- Cu2+ [periplasm] => Cu2+ [cytosol]. Copper transport in via permease (no H+), encoded by WP_026964660.1 or WP_026964885.1.
- Reduced FMN + Isethionic acid + O2 => FMN + Glycolaldehyde + H+ + H2O + Sulfite in the cytosol. FMNH2-dependent monooxygenase (EC 1.14.14.5), encoded by WP_026964384.1.
- Reduced FMN + Methanesulfonate + O2 => Formaldehyde + FMN + H+ + H2O + Sulfite in the cytosol. FMNH2-dependent monooxygenase (methanesulfonate) (EC 1.14.14.5), encoded by WP_026964384.1.
- Ethanesulfonate + Reduced FMN + O2 => Acetaldehyde + FMN + H+ + H2O + Sulfite in the cytosol. FMNH2-dependent monooxygenase (ethanesulfonate), encoded by WP_026964384.1.
- Butanesulfonate + Reduced FMN + O2 => Butanal + FMN + H+ + H2O + Sulfite in the cytosol. FMNH2-dependent monooxygenase (butanesulfonate) (EC 1.14.14.5), encoded by WP_026964384.1.
- Reduced FMN + O2 + Sulfoacetate => FMN + Glyoxylate + H+ + H2O + Sulfite in the cytosol. FMNH2-dependent monooxygenase (sulfoacetate), encoded by WP_026964384.1.
- Fe2+ [periplasm] + H+ [periplasm] => Fe2+ [cytosol] + H+ [cytosol]. Iron (II) transport in via proton symport (periplasm), encoded by WP_026964127.1 or WP_026964225.1.
- Fe2+ [periplasm] => Fe2+ [cytosol]. Iron (+2) transport in via permease (no H+), encoded by WP_026964660.1 or WP_026964885.1.
- 4 Fe2+ + 4 H+ + O2 => 4 Fe3+ + 2 H2O in the periplasm. Ferroxidase (EC 1.16.3.1), encoded by WP_026965086.1 or WP_051375368.1.
- Potassium [cytosol] + H+ [periplasm] => H+ [cytosol] + Potassium [periplasm]. Potassium transport out via proton antiport (periplasm), encoded by WP_084453743.1.
- ATP [cytosol] + H2O [cytosol] + Magnesium [periplasm] => ADP [cytosol] + H+ [cytosol] + Magnesium [cytosol] + Phosphate [cytosol]. Magnesium (Mg+2) ABC transporter (ubtake, periplasm) (EC 3.6.3.2), encoded by WP_026963254.1.
- Mn2+ [periplasm] => Mn2+ [cytosol]. Manganese transport in via permease (no H+), encoded by WP_026964660.1 or WP_026964885.1.
- Sodium [cytosol] + H+ [periplasm] => H+ [cytosol] + Sodium [periplasm]. Sodium transport out via proton antiport (cytoplasm to periplasm), encoded by WP_035466841.1 or WP_084453460.1 or WP_084453743.1.
- Ammonium [periplasm] <=> Ammonium [cytosol]. Ammonia reversible transport (periplasm), spontaneous (no gene).
- Nickel [cytosol] + H+ [periplasm] => H+ [cytosol] + Nickel [periplasm]. Nickle (Ni+2) transport out via proton antiport (periplasm), no gene assigned.
- H+ [periplasm] + Nitrite [periplasm] <=> H+ [cytosol] + Nitrite [cytosol]. Nitrite transport in via proton symport, reversible (periplasm), no gene assigned.
- O2 [periplasm] <=> O2 [cytosol]. O2 transport via diffusion (periplasm), spontaneous (no gene).
- ATP [cytosol] + H2O [cytosol] + Sulfate [periplasm] => ADP [cytosol] + H+ [cytosol] + Phosphate [cytosol] + Sulfate [cytosol]. Sulfate transport via ABC system (periplasm) (EC 3.6.3.25), no gene assigned.
- Zinc [periplasm] => Zinc [cytosol]. Zinc transport in via permease (no H+), encoded by WP_026964660.1 or WP_026964885.1.

Genes: WP_026963464.1, WP_035466605.1, WP_026964660.1, WP_026964885.1, WP_026965086.1, WP_051375368.1, WP_026964384.1, WP_026964127.1, WP_026964225.1, WP_084453743.1, WP_026963254.1, WP_035466841.1, WP_084453460.1

Subsystem: Inorganic Ion Transport and Metabolism